Propanoate metabolism - Candidatus Zinderia insecticola
KEGG pathway zin00640
Organism: Candidatus Zinderia insecticola (Prokaryotes > Bacteria > Betaproteobacteria > Zinderia)
Projected from a reference pathway through KEGG orthologs, so not all of it need apply to this organism.
Only part of this genome's gene assignments is listed here.
Class: Metabolism > Carbohydrate metabolism

[Reactions]
* Enzyme N6-(dihydrolipoyl)lysine => Enzyme N6-(lipoyl)lysine. Enzyme N6-(dihydrolipoyl)lysine + NAD+ <=> Enzyme N6-(lipoyl)lysine + NADH + H+ (R07618, EC 1.8.1.4). Catalysed by dihydrolipoyl dehydrogenase: lpd (ZICARI_165).
